1769779.3 (emmamglass/ProbioticsAndWomensHealth): Nitrogen metabolism
Organism: Microbulbifer aggregans
8 reactions and 12 genes.
The model file names no subsystems; reactions are grouped by the subsystem or pathway that their identifiers have in BiGG, VMH, KEGG or MetaCyc, so a group may be only a fragment of its pathway.
The model names genes by KEGG entries, such as micc:AUP74_01612. These are probably homologs, not this organism's own genes.

- Carbamate + ATP ⇌ ADP + Carbamoylphosphate in the cytosol. ATP:carbamate phosphotransferase (EC 2.7.2.2), encoded by micc:AUP74_01612 or micc:AUP74_01613 or haxi:HAALTHF_04080n.
- R-CN + 2 H2O ⇌ NH3 + Carboxylic acid in the cytosol. Nitrile aminohydrolase (EC 3.5.5.1, 3.5.5.2, 3.5.5.5), encoded by micc:AUP74_02930 or micc:AUP74_02910 or dar:Daro_3329.
- Ethylnitronate + O2 + H+ + FMNH2 ⇌ H2O + FMN + Acetaldehyde + Nitrite in the cytosol. ethylnitronate:oxygen 2-oxidoreductase (nitrite-forming) (EC 1.13.12.16), encoded by bao:BAMF_2926.
- Nitrite + 3 NADH + 4 H+ → NH4OH + H2O + 3 NAD in the cytosol. ammonium-hydroxide:NADP+ oxidoreductase (EC 1.7.1.4), encoded by aprs:BI364_15200.
- H+ + Nitrite + Cytochrome c2+ ⇌ NO + H2O + Cytochrome c3+ in the cytosol. Nitrite Reductase (No-Forming) (EC 1.7.2.1), encoded by put:PT7_3282.
- 2 H2O + NH3 + 6 Cytochrome c3+ ⇌ 7 H+ + Nitrite + 6 Cytochrome c2+ in the cytosol. ammonia:ferricytochrome-c oxidoreductase (EC 1.7.2.2), encoded by prag:EKN56_20175.
- Oxidized azurin + H2O + NO ⇌ Reduced azurin + H+ + Nitrite in the cytosol. Nitric-Oxide:Oxidized Azurin Oxidoreductase (EC 1.7.2.1), encoded by put:PT7_3282.
- N2 + 16 H2O + 16 ATP + 8 Reducedferredoxin ⇌ 16 ADP + 16 Phosphate + 2 NH3 + 6 H+ + 8 Oxidizedferredoxin + H2 in the cytosol. reduced ferredoxin:dinitrogen oxidoreductase (ATP-hydrolysing) (EC 1.18.6.1), encoded by mzi:HWN40_01995 or rva:Rvan_3589.

Genes: micc:AUP74_01612, micc:AUP74_01613, haxi:HAALTHF_04080n, micc:AUP74_02930, micc:AUP74_02910, dar:Daro_3329, aprs:BI364_15200, put:PT7_3282, bao:BAMF_2926, mzi:HWN40_01995, rva:Rvan_3589, prag:EKN56_20175